L-rhamnose degradation in Coprobacillus cateniformis

Class: Carbohydrate degradation. Proteins placed by automatic annotation (unreviewed entries).

Sub-pathway: glycerone phosphate from L-rhamnose
Step 1 of 3: L-rhamnose isomerase (EC 5.3.1.14). Genes: rhaA (HMPREF9488_00810, E7G7S2)
  L-rhamnopyranose = L-rhamnulose [RHEA:23160]
Step 3 of 3: rhamnulose-1-phosphate aldolase (EC 4.1.2.19). Genes: rhaD (HMPREF9488_00811, E7G7S3)
  L-rhamnulose 1-phosphate = (S)-lactaldehyde + dihydroxyacetone phosphate [RHEA:19689]
